Prodigiosin biosynthesis - Candidatus Chlorohelix allophototropha
KEGG pathway call00333
Organism: Candidatus Chlorohelix allophototropha (Prokaryotes > Bacteria > Chloroflexota > Chlorohelix)
Derived from the reference map by orthology, which does not show that the pathway is active here.
Class: Metabolism > Biosynthesis of other secondary metabolites

Reactions
* L-Proline => L-Prolyl-[pcp]. L-Proline + Peptidyl-carrier protein + ATP <=> L-Prolyl-[pcp] + AMP + Diphosphate (R06746, EC 6.2.1.53). Catalysed by L-proline---[L-prolyl-carrier protein] ligase: OZ401_003272.
* Malonyl-CoA => Dodecanoyl-[acyl-carrier protein]. Malonyl-CoA + Acetyl-CoA <=> Dodecanoyl-[acyl-carrier protein] (R11671). Catalysed by 3-oxoacyl-[acyl-carrier protein] reductase: OZ401_001541, fabG (OZ401_003474), OZ401_003583, fabG (OZ401_004120); enoyl-[acyl-carrier protein] reductase I: OZ401_003894; [acyl-carrier-protein] S-malonyltransferase: fabD (OZ401_004119).
